Enzyme classification > EC_1 oxidoreductases
Punica granatum, MapMan bin assignment (PLAZA 5.0)

Identifier: 50.1
Parent bin: Enzyme classification
Child terms with annotated genes: Enzyme classification > EC_1 oxidoreductases > EC_1.1 oxidoreductase acting on CH-OH group of donor (108); Enzyme classification > EC_1 oxidoreductases > EC_1.10 oxidoreductase acting on diphenol or related substance as donor (56); Enzyme classification > EC_1 oxidoreductases > EC_1.13 oxidoreductase acting on single donor with incorporation of molecular oxygen (oxygenase) (6); Enzyme classification > EC_1 oxidoreductases > EC_1.14 oxidoreductase acting on paired donor with incorporation or reduction of molecular oxygen (275); Enzyme classification > EC_1 oxidoreductases > EC_1.17 oxidoreductase acting on CH or CH2 group (1); Enzyme classification > EC_1 oxidoreductases > EC_1.18 oxidoreductase acting on iron-sulfur protein as donor (2); Enzyme classification > EC_1 oxidoreductases > EC_1.2 oxidoreductase acting on aldehyde or oxo group of donor (4); Enzyme classification > EC_1 oxidoreductases > EC_1.3 oxidoreductase acting on CH-CH group of donor (36); Enzyme classification > EC_1 oxidoreductases > EC_1.4 oxidoreductase acting on CH-NH2 group of donor (5); Enzyme classification > EC_1 oxidoreductases > EC_1.6 oxidoreductase acting on NADH or NADPH (1); Enzyme classification > EC_1 oxidoreductases > EC_1.8 oxidoreductase acting on sulfur group of donor (1)

Enzyme classification > EC_1 oxidoreductases > EC_1.1 oxidoreductase acting on CH-OH group of donor (108):
- PGR031G0990
- PGR031G2382
- PGR142G0324
- PGR031G3688
- PGR049G0007
- PGR102G1792
- PGR044G1893
- PGR102G2580
- PGR102G2912
- PGR083G0880
- PGR049G0003
- PGR004G2473
- PGR004G0560
- PGR031G0025
- PGR083G2016
- PGR142G3233
- PGR119G0327
- PGR119G0457
- PGR096G0005
- PGR142G2290
- PGR102G0705
- PGR083G1057
- PGR031G2042
- PGR142G4435
- PGR119G1995
- PGR102G0027
- PGR049G0004
- PGR083G2343
- PGR083G1267
- PGR102G1586
- PGR083G1245
- PGR119G1319
- PGR119G1013
- PGR031G1304
- PGR083G2065
- PGR045G0003
- PGR042G0976
- PGR119G0676
- PGR119G1366
- PGR119G0055
- PGR119G1963
- PGR031G3758
- PGR004G1488
- PGR049G0009
- PGR031G3959
- PGR142G1766
- PGR031G0075
- PGR031G2624
- PGR119G0717
- PGR031G0158
- PGR031G2197
- PGR119G0176
- PGR119G1967
- PGR031G3254
- PGR119G1150
- PGR042G0508
- PGR119G2208
- PGR004G1978
- PGR004G1966
- PGR083G2235
- PGR083G1131
- PGR142G2643
- PGR142G1668
- PGR083G2198
- PGR004G0221
- PGR042G3871
- PGR142G3063
- PGR119G0907
- PGR102G1546
- PGR083G2646
- PGR031G2650
- PGR004G1492
- PGR031G3237
- PGR096G0001
- PGR142G3057
- PGR083G1872
- PGR031G1403
- PGR142G1314
- PGR031G3033
- PGR102G0478
- PGR142G1507
- PGR119G2122
- PGR142G0744
- PGR083G2168
- PGR004G0691
- PGR031G0616
- PGR142G0255
- PGR119G1129
- PGR119G2180
- PGR031G3355
- PGR142G4189
- PGR031G0950
- PGR083G0850
- PGR083G1460
- PGR031G1918
- PGR031G2457
- PGR083G1899
- PGR031G0488
- PGR119G0432
- PGR102G1957
- PGR031G2429
- PGR042G1397
- PGR102G2801
- PGR102G0347
- PGR102G2495
- PGR031G1869
- PGR142G1454
- PGR102G1902

Enzyme classification > EC_1 oxidoreductases > EC_1.10 oxidoreductase acting on diphenol or related substance as donor (56):
- PGR119G1227
- PGR042G0974
- PGR031G2122
- PGR042G2319
- PGR102G2687
- PGR042G2323
- PGR102G2222
- PGR102G1919
- PGR042G1778
- PGR083G0674
- PGR044G0073
- PGR004G1826
- PGR042G2844
- PGR031G1483
- PGR004G1953
- PGR102G1989
- PGR031G2990
- PGR142G3903
- PGR119G1292
- PGR119G0651
- PGR102G0331
- PGR102G2901
- PGR004G2530
- PGR102G1357
- PGR004G0525
- PGR119G0930
- PGR042G0144
- PGR042G0826
- PGR042G3570
- PGR042G1806
- PGR004G0005
- PGR102G3354
- PGR031G1157
- PGR044G1608
- PGR102G0644
- PGR102G1766
- PGR044G1454
- PGR042G1010
- PGR004G0668
- PGR083G2097
- PGR142G3749
- PGR064G0012
- PGR044G2680
- PGR102G3189
- PGR102G3370
- PGR042G0118
- PGR142G0557
- PGR004G0399
- PGR142G0645
- PGR102G0838
- PGR119G0079
- PGR083G1876
- PGR102G0283
- PGR102G3197
- PGR119G1141
- PGR004G0055

Enzyme classification > EC_1 oxidoreductases > EC_1.13 oxidoreductase acting on single donor with incorporation of molecular oxygen (oxygenase) (6):
PGR004G0975, PGR004G1147, PGR031G1768, PGR031G3370, PGR083G2496, PGR142G2742

Enzyme classification > EC_1 oxidoreductases > EC_1.14 oxidoreductase acting on paired donor with incorporation or reduction of molecular oxygen (275):
PGR044G1055, PGR119G0250, PGR130G0001, PGR042G2724, PGR102G2038, PGR083G1049, PGR083G0478, PGR092G0004, PGR142G1151, PGR083G1924, PGR102G2001, PGR119G0298, PGR031G3512, PGR119G1983, PGR083G2105, PGR102G1767, PGR042G2624, PGR142G4048, PGR083G2692, PGR004G1250, PGR070G0006, PGR031G2220, PGR102G1805, PGR083G1114, PGR119G1576,
PGR031G3845, PGR031G3069, PGR031G1192, PGR102G3041, PGR142G3394, PGR102G2699, PGR119G2460, PGR119G0639, PGR083G1177, PGR004G1683, PGR119G0913, PGR142G0498, PGR083G1717, PGR031G3455, PGR102G1418, PGR102G2552, PGR119G2285, PGR004G0001, PGR142G3734, PGR031G2031, PGR044G2160, PGR142G3539, PGR042G0044, PGR042G2048, PGR042G0637,
PGR042G0469, PGR142G0997, PGR119G2236, PGR142G3365, PGR083G1183, PGR031G1505, PGR119G2142, PGR083G1610, PGR102G0809, PGR004G2478, PGR031G0155, PGR042G2333, PGR042G0025, PGR102G0028, PGR042G2782, PGR042G3300, PGR004G1688, PGR102G0540, PGR084G0001, PGR004G2048, PGR004G1175, PGR031G2065, PGR083G2610, PGR142G4149, PGR044G1427,
PGR042G2573, PGR119G0251, PGR119G1396, PGR004G0204, PGR142G1269, PGR083G2682, PGR142G0813, PGR142G3504, PGR004G0028, PGR042G2041, PGR083G0076, PGR083G2172, PGR119G1409, PGR119G2513, PGR042G0396, PGR004G2337, PGR031G1559, PGR031G1146, PGR102G1272, PGR102G1913, PGR102G2513, PGR119G0393, PGR042G0611, PGR142G1094, PGR142G2408,
PGR102G0823, PGR031G3446, PGR083G0079, PGR142G2980, PGR119G0601, PGR031G1484, PGR031G2390, PGR042G3165, PGR102G0235, PGR083G0565, PGR083G1720, PGR031G3402, PGR031G3571, PGR004G1021, PGR119G0767, PGR031G0948, PGR042G2054, PGR119G2354, PGR031G0883, PGR083G1317, PGR142G3733, PGR102G0774, PGR102G1425, PGR083G2032, PGR083G2561,
PGR031G1347, PGR102G0595, PGR031G0291, PGR083G1535, PGR119G1658, PGR142G0890, PGR042G2675, PGR119G1613, PGR031G1094, PGR119G2136, PGR031G1740, PGR031G3954, PGR031G1349, PGR031G2952, PGR102G1493, PGR031G2350, PGR031G1095, PGR004G0264, PGR142G3505, PGR031G2358, PGR004G1320, PGR083G1013, PGR004G0912, PGR004G1385, PGR004G0180,
PGR031G3157, PGR102G2078, PGR042G3385, PGR031G3632, PGR083G2201, PGR031G2438, PGR031G2710, PGR031G1002, PGR042G0273, PGR102G2860, PGR102G0801, PGR083G0354, PGR070G0008, PGR083G1132, PGR102G1510, PGR102G2025, PGR031G3318, PGR031G3396, PGR004G1601, PGR083G2615, PGR042G3230, PGR102G1195, PGR042G2819, PGR142G4049, PGR004G1952,
PGR102G1304, PGR044G1009, PGR042G3451, PGR044G2215, PGR042G3641, PGR031G1701, PGR004G1890, PGR004G1409, PGR083G0614, PGR031G2285, PGR042G2361, PGR044G1694, PGR042G1309, PGR044G1309, PGR042G0215, PGR142G1804, PGR031G1246, PGR083G2751, PGR031G1508, PGR031G3993, PGR042G0162, PGR042G3543, PGR102G2866, PGR042G2628, PGR004G1131,
PGR083G0495, PGR004G0195, PGR083G1987, PGR064G0005, PGR031G2262, PGR102G2308, PGR083G0713, PGR004G0487, PGR102G0258, PGR142G3061, PGR044G2475, PGR044G1256, PGR083G1309, PGR044G2302, PGR042G2999, PGR083G1886, PGR031G1358, PGR031G0504, PGR031G1832, PGR031G2665, PGR031G1275, PGR004G1813, PGR102G1299, PGR042G3317, PGR083G1572,
PGR102G2831, PGR083G0089, PGR031G0591, PGR142G0983, PGR031G3041, PGR102G0918, PGR031G3108, PGR044G1106, PGR102G1480, PGR031G0213, PGR042G3760, PGR083G2420, PGR031G3202, PGR102G0941, PGR044G1314, PGR004G0923, PGR083G0355, PGR083G0340, PGR102G0792, PGR004G0696, PGR083G1836, PGR102G1877, PGR102G1146, PGR119G0870, PGR142G3780,
PGR083G2140, PGR004G1502, PGR042G3437, PGR127G0003, PGR044G2608, PGR142G1357, PGR031G1995, PGR083G1597, PGR142G4190, PGR083G0333, PGR031G3346, PGR031G0185, PGR102G1066, PGR102G0172, PGR004G2828, PGR083G0182, PGR142G0916, PGR044G2137, PGR042G1030, PGR044G1227, PGR102G1027, PGR004G1656, PGR119G2302, PGR031G0498, PGR031G0523

Enzyme classification > EC_1 oxidoreductases > EC_1.17 oxidoreductase acting on CH or CH2 group (1):
PGR083G1778

Enzyme classification > EC_1 oxidoreductases > EC_1.18 oxidoreductase acting on iron-sulfur protein as donor (2):
- PGR042G3149
- PGR083G1387

Enzyme classification > EC_1 oxidoreductases > EC_1.2 oxidoreductase acting on aldehyde or oxo group of donor (4):
PGR042G1529, PGR102G0059, PGR119G0455, PGR119G0655

Enzyme classification > EC_1 oxidoreductases > EC_1.3 oxidoreductase acting on CH-CH group of donor (36):
PGR044G0778, PGR044G2580, PGR142G2959, PGR042G2733, PGR042G1484, PGR142G2398, PGR142G4150, PGR042G1358, PGR042G0652, PGR142G2530, PGR042G3156, PGR142G2362, PGR102G2170, PGR042G3323, PGR042G0437, PGR042G3496, PGR142G0968, PGR044G0079, PGR044G2736, PGR042G3644, PGR083G2003, PGR142G0614, PGR042G0365, PGR142G4401, PGR102G3372,
PGR042G0495, PGR083G0157, PGR142G0842, PGR042G1400, PGR004G2268, PGR042G0598, PGR142G0967, PGR042G1546, PGR042G0770, PGR142G3846, PGR042G3066

Enzyme classification > EC_1 oxidoreductases > EC_1.4 oxidoreductase acting on CH-NH2 group of donor (5):
PGR031G0949, PGR055G0001, PGR142G1870, PGR102G0898, PGR083G2165

Enzyme classification > EC_1 oxidoreductases > EC_1.6 oxidoreductase acting on NADH or NADPH (1):
PGR102G2134

Enzyme classification > EC_1 oxidoreductases > EC_1.8 oxidoreductase acting on sulfur group of donor (1):
PGR042G3076
